Cell cycle organisation > cell cycle control > regulation > transcription factor (DEL)
Acer truncatum, MapMan bin assignment (PLAZA 5.0)

Identifier: 13.1.2.3
Parent bin: Cell cycle organisation > cell cycle control > regulation

Genes assigned to this bin (2):
- Atru.chr6.2163
- Atru.chr9.2396
